Organism: Davidia involucrata
Source: MapMan bin assignment (PLAZA 5.0)

Genes assigned to this bin (1):
- Dinv05415

MapMan bin: Chromatin organisation > nucleosome remodeling > other chromatin remodeling activities > Rad5/16-like group > chromatin remodeling factor (Rad5-like)
Identifier: 12.4.8.3.2
Parent bin: Chromatin organisation > nucleosome remodeling > other chromatin remodeling activities > Rad5/16-like group
